L-leucine biosynthesis in Malassezia vespertilionis

Class: Amino-acid biosynthesis. Proteins placed by automatic annotation (unreviewed entries).

Sub-pathway: L-leucine from 3-methyl-2-oxobutanoate
Step 2 of 4: 3-isopropylmalate dehydratase (EC 4.2.1.33). Genes: LEU1 (MVES_002876, A0A2N1J9D5)
  (2R,3S)-3-isopropylmalate = (2S)-2-isopropylmalate [RHEA:32287]
